DTTP biosynthesis in Viridibacillus arenosi FSL R5-213

Class: Pyrimidine metabolism. Proteins placed by automatic annotation (unreviewed entries).

Member: thymidylate synthase (EC 2.1.1.45). Genes: thyA (C176_19409, W4EK32)
  dUMP + (6R)-5,10-methylene-5,6,7,8-tetrahydrofolate = 7,8-dihydrofolate + dTMP [RHEA:12104]
